Metabolic network rhea_DROME of Drosophila melanogaster (Fruit fly): one group of reactions.

- NAD(P)H oxidase (H2O2-forming): NADP(+) + H2O2 <=> NADPH + H(+) + O2 [generic compartment 1]. Genes: Duox
- NAD(P)H oxidase (H2O2-forming): NADH + H(+) + O2 <=> NAD(+) + H2O2 [generic compartment 1]. Genes: Duox
- NADPH--hemoprotein reductase: 2 oxidized [cytochrome P450] + NADPH <=> 2 reduced [cytochrome P450] + NADP(+) [generic compartment 1]. Genes: Cpr

Group: Oxidoreductases: acting on NADH or NADPH (EC 1.6)
